Protein export - Marivirga harenae
KEGG pathway mhaa03060
Organism: Marivirga harenae (Prokaryotes > Bacteria > Bacteroidota > Marivirga)
Genes are placed on KEGG's reference pathway by orthology. The organism may not use every step.
Class: Genetic Information Processing > Folding, sorting and degradation

## Genes
* secY (Q3Y49_09245): preprotein translocase subunit SecY [K03076]
* secE (Q3Y49_09080): preprotein translocase subunit SecE [K03073]
* secG (Q3Y49_16165): preprotein translocase subunit SecG [K03075]
* secDF (Q3Y49_07175): protein translocase subunit SecDF [K12257]
* yajC (Q3Y49_03365): preprotein translocase subunit YajC [K03210]
* yidC (Q3Y49_13995): membrane protein insertase YidC [K03217]
* secA (Q3Y49_07700): preprotein translocase subunit SecA [K03070; EC 7.4.2.8]
* ffh (Q3Y49_14795): signal recognition particle protein [K03106; EC 3.6.5.4]
* ftsY (Q3Y49_03625): signal recognition particle-docking protein FtsY [K03110]
* tatA (Q3Y49_09680): twin-arginine translocase TatA/TatE family subunit [K03116]
* tatC (Q3Y49_01410): twin-arginine translocase subunit TatC [K03118]
* lepB (Q3Y49_11925): signal peptidase I [K03100; EC 3.4.21.89]
* Q3Y49_04200: lipoprotein signal peptidase [K03101; EC 3.4.23.36]
